Organism: Virgisporangium aurantiacum. Proteins placed by automatic annotation (unreviewed entries).

Sub-pathway: dUMP from dCTP
Step 1 of 1: dCTP deaminase (dUMP-forming) (EC 3.5.4.30). Genes: dcd_1 (Vau01_091310, A0A8J4E456)
  dCTP + 2 H2O = dUMP + NH4(+) + diphosphate [RHEA:19205]

Sub-pathway: dUMP from dCTP (dUTP route)
Step 2 of 2: dUTP diphosphatase (EC 3.6.1.23). Genes: dut (Vau01_003570, A0A8J4DWT7)
  dUTP + H2O = dUMP + diphosphate + H(+) [RHEA:10248]

Pathway: dUMP biosynthesis (pyrimidine metabolism) in Virgisporangium aurantiacum.
